Glycine, serine, alanine, and threonine metabolism in Mycobacterium rutilum DSM 45405
Subsystem of EMBL GEMs Mycobacterium rutilum DSM 45405, a genome-scale metabolic model of Mycobacterium rutilum DSM 45405. It holds 3 reactions and 3 genes.
The model file names no subsystems; reactions are grouped by the subsystem or pathway that their identifiers have in BiGG, VMH, KEGG or MetaCyc, so a group may be only a fragment of its pathway.

- L-Homoserine + Nicotinamide adenine dinucleotide <-> L-Aspartate 4-semialdehyde + H+ + Nicotinamide adenine dinucleotide - reduced in the cytosol. HSDx (EC 1.1.1.3), encoded by WP_083407876.1.
- L-Allo-threonine -> Acetaldehyde + Glycine in the cytosol. L-allo-Threonine Aldolase (EC 4.1.2.5), encoded by WP_083406282.1 or WP_083407638.1.
- L-Threonine -> Acetaldehyde + Glycine in the cytosol. Threonine aldolase (EC 4.1.2.5), encoded by WP_083406282.1 or WP_083407638.1.

Genes: WP_083407876.1, WP_083406282.1, WP_083407638.1